Organism: Capsicum annuum
Source: MapMan bin assignment (PLAZA 5.0)

Genes assigned to this bin (2):
- CAN.G324.6
- CAN.G326.2

MapMan bin: Protein homeostasis > ubiquitin-proteasome system > N-degron pathways > Arg/N-degron pathway > Arg/N-recognin activities > type-I-residues E3 ubiquitin ligase (PRT6)
Identifier: 19.2.1.2.2.1
Parent bin: Protein homeostasis > ubiquitin-proteasome system > N-degron pathways > Arg/N-degron pathway > Arg/N-recognin activities
